AMP biosynthesis via salvage pathway in Morganella morganii subsp. morganii KT

Class: Purine metabolism. Proteins placed by automatic annotation (unreviewed entries).

Sub-pathway: AMP from ADP
Step 1 of 1: adenylate kinase (EC 2.7.4.3). Genes: adk (MU9_3213, J7SKP7)
  AMP + ATP = 2 ADP [RHEA:12973]

Sub-pathway: AMP from adenine
Step 1 of 1: adenine phosphoribosyltransferase (EC 2.4.2.7). Genes: apt (MU9_3218, M1SZC0)
  AMP + diphosphate = 5-phospho-alpha-D-ribose 1-diphosphate + adenine [RHEA:16609]
